Organism: Vibrio parahaemolyticus RIMD 2210633. Proteins placed by automatic annotation (unreviewed entries).

Member. Genes: mpaA (VPA1740, Q87FD9)
  L-alanyl-gamma-D-glutamyl-meso-2,6-diaminopimelate + H2O = L-alanyl-D-glutamate + meso-2,6-diaminopimelate [RHEA:28398]

Pathway: peptidoglycan degradation (cell wall degradation) in Vibrio parahaemolyticus RIMD 2210633.
